Organism: Pseudomonas savastanoi pv. phaseolicola 1448A. Proteins placed by automatic annotation (unreviewed entries).

Sub-pathway: CoA from (R)-pantothenate
Step 3 of 5: phosphopantothenoylcysteine decarboxylase (EC 4.1.1.36); phosphopantothenate--cysteine ligase (CTP) (EC 6.3.2.5). Genes: coaBC (PSPPH_0209, Q48Q05)
  N-[(R)-4-phosphopantothenoyl]-L-cysteine + H(+) = (R)-4'-phosphopantetheine + CO2 [RHEA:16793]
  (R)-4'-phosphopantothenate + L-cysteine + CTP = N-[(R)-4-phosphopantothenoyl]-L-cysteine + CMP + diphosphate + H(+) [RHEA:19397]
Step 4 of 5: pantetheine-phosphate adenylyltransferase (EC 2.7.7.3). Genes: coaD (PSPPH_4789, Q48CK4)
  (R)-4'-phosphopantetheine + ATP + H(+) = 3'-dephospho-CoA + diphosphate [RHEA:19801]

Pathway: coenzyme A biosynthesis (cofactor biosynthesis) in Pseudomonas savastanoi pv. phaseolicola 1448A.
